Organism: Aeromicrobium phragmitis. Proteins placed by automatic annotation (unreviewed entries).

Sub-pathway: phenylpyruvate from prephenate
Step 1 of 1: prephenate dehydratase (EC 4.2.1.51). Genes: D9V41_15475 (A0A3L8PHM2)
  prephenate + H(+) = 3-phenylpyruvate + CO2 + H2O [RHEA:21648]

Pathway: L-phenylalanine biosynthesis (amino-acid biosynthesis) in Aeromicrobium phragmitis.
